Organism: Trifolium pratense

Inferred computationally, by protein orthology, from the curated rice pathway; names of forms and residue numbers follow that pathway's proteins.

Steps, following the curated links (steps without a link are placed after those that make their inputs):

Reaction 1: 4,4-dimethyl-5alpha-cholesta-8-en-3-beta-ol+O2+NAD(P)H->4alpha-hydroxymethyl-4beta-methyl-5alpha-cholesta-8-en-3beta-ol+H2O+NAD(P)+
Reaction: 4,4-dimethyl-5alpha-cholesta-8-en-3-beta-ol + O2 + NAD(P)H → 4alpha-hydroxymethyl-4beta-methyl-5alpha-cholesta-8-en-3beta-ol + H2O + NAD(P)+
Takes place in: cytosol
Catalysed by: Tp57577_TGAC_v2_gene4420, C-4 methylsterol oxidase activity (EC 1.14.18.9)
Where:
  NAD(P)H = any of NADH, NADPH
  NAD(P)+ = any of NAD+, NADP+
Next: step 2

Reaction 2: 4alpha-hydroxymethyl-4beta-methyl-5alpha-cholesta-8-en-3beta-ol+O2+NAD(P)H->4alpha-formyl-4beta-methyl-5alpha-cholesta-8-en-3beta-ol+H2O+NAD(P)+
Reaction: 4alpha-hydroxymethyl-4beta-methyl-5alpha-cholesta-8-en-3beta-ol + O2 + NAD(P)H → 4alpha-formyl-4beta-methyl-5alpha-cholesta-8-en-3beta-ol + H2O + NAD(P)+
Takes place in: cytosol
Catalysed by: Tp57577_TGAC_v2_gene4420, C-4 methylsterol oxidase activity (EC 1.14.18.9)
Next: step 3

Reaction 3: 4alpha-formyl-4beta-methyl-5alpha-cholesta-8-en-3beta-ol+O2+NAD(P)H->4alpha-carboxy-4beta-methyl-5alpha-cholesta-8-en-3beta-ol+H2O+NAD(P)+
Reaction: 4alpha-formyl-4beta-methyl-5alpha-cholesta-8-en-3beta-ol + O2 + NAD(P)H → 4alpha-carboxy-4beta-methyl-5alpha-cholesta-8-en-3beta-ol + H2O + NAD(P)+
Takes place in: cytosol
Catalysed by: Tp57577_TGAC_v2_gene4420, C-4 methylsterol oxidase activity (EC 1.14.18.9)

Reaction 4: 4alpha-methyl-cholesta-8-enol+O2+NAD(P)H->4alpha-hydroxymethyl-5alpha-cholesta-8-en-3beta-ol+H2O+NAD(P)+
Reaction: 4alpha-methyl-cholesta-8-enol + O2 + NAD(P)H → 4alpha-hydroxymethyl-5alpha-cholesta-8-en-3beta-ol + H2O + NAD(P)+
Takes place in: cytosol
Catalysed by: Tp57577_TGAC_v2_gene4420, C-4 methylsterol oxidase activity (EC 1.14.18.9)
Next: step 5

Reaction 5: 4alpha-hydroxymethyl-5alpha-cholesta-8-en-3beta-ol+O2+NAD(P)H->4alpha-formyl-5alpha-cholesta-8-en-3beta-ol+H2O+NAD(P)+
Reaction: 4alpha-hydroxymethyl-5alpha-cholesta-8-en-3beta-ol + O2 + NAD(P)H → 4alpha-formyl-5alpha-cholesta-8-en-3beta-ol + H2O + NAD(P)+
Takes place in: cytosol
Catalysed by: Tp57577_TGAC_v2_gene4420, C-4 methylsterol oxidase activity (EC 1.14.18.9)
Next: step 6

Reaction 6: 4alpha-formyl-5alpha-cholesta-8-en-3beta-ol+O2+NAD(P)H->4alpha-carboxy-5alpha-cholesta-8-en-3beta-ol+H2O+NAD(P)+
Reaction: 4alpha-formyl-5alpha-cholesta-8-en-3beta-ol + O2 + NAD(P)H → 4alpha-carboxy-5alpha-cholesta-8-en-3beta-ol + H2O + NAD(P)+
Takes place in: cytosol
Catalysed by: Tp57577_TGAC_v2_gene4420, C-4 methylsterol oxidase activity (EC 1.14.18.9)

Reaction 7: Farnesyl-diphosphate farnesyltransferase
Reaction: FAPP → PPi + PSQPP
Takes place in: cytosol
Catalysed by: LOC123912688, obsolete farnesyl-diphosphate farnesyltransferase activity (EC 2.5.1.21)
Where:
  FAPP = 2-trans,6-trans-farnesyl diphosphate(3-)
  PSQPP = presqualene diphosphate
Next: step 8

Reaction 8: presqualene diphosphate+NAD(P)H->squalene+NAD(P)++diphosphate
Reaction: PSQPP + NAD(P)H → SQNE + NAD(P)+ + PPi
Takes place in: cytosol
Catalysed by: LOC123912688, obsolete farnesyl-diphosphate farnesyltransferase activity (EC 2.5.1.21)
Where:
  SQNE = squalene

Reaction 9: zymostenol->lathosterol
Reaction: ZSOL → lathosterol
Takes place in: cytosol
Catalysed by: Homologues of 3-beta-hydroxysteroid-Delta-isomerase (LOC_OS01G01369.1), cholestenol delta-isomerase activity (EC 5.3.3.5)
Where:
  ZSOL = zymosterol
  lathosterol = 5alpha-cholest-7-en-3beta-ol
  Homologues of 3-beta-hydroxysteroid-Delta-isomerase (LOC_OS01G01369.1) = any of Tp57577_TGAC_v2_gene21858, LOC123884162

Genes (4): LOC123884162, LOC123912688, Tp57577_TGAC_v2_gene21858, Tp57577_TGAC_v2_gene4420

Pathway: Cholesterol biosynthesis II (via 24,25-dihydrolanosterol)
Plant Reactome R-TPR-1119286; GO: obsolete cholesterol biosynthetic process via 24,25-dihydrolanosterol (GO:0033488)

Parent pathway: Fatty acid and lipid metabolism